A KEGG organism pathway
Organism: Papio anubis (olive baboon) (Eukaryotes > Animals > Mammals > Primates)
Derived from the reference map by orthology, which does not show that the pathway is active here.

## Interactions and regulation (reference wiring, genes placed by orthology)
Ultra-long-chain omega-hydroxy fatty acid binds the complex of KRT76 + DSG1 group (DSG1, DSG2, DSG3, DSG4).

## Genes
SPTLC1 (100999407): serine palmitoyltransferase 1 isoform X1 [K00654; EC 2.3.1.50]
SPTLC3 (101008779): serine palmitoyltransferase 3 isoform X1 [K00654; EC 2.3.1.50]
SPTLC2 (101013345): serine palmitoyltransferase 2 [K00654; EC 2.3.1.50]
UGCG (101003117): ceramide glucosyltransferase [K00720; EC 2.4.1.80]
GBA1 (101010529): LOW QUALITY PROTEIN: lysosomal acid glucosylceramidase [K01201; EC 3.2.1.45]
FURIN (101021519): furin [K01349; EC 3.4.21.75]
CAPN1 (101025437): calpain-1 catalytic subunit isoform X1 [K01367; EC 3.4.22.52]
BLMH (101015328): bleomycin hydrolase isoform X1 [K01372; EC 3.4.22.40]
PADI2 (100999359): protein-arginine deiminase type-2 isoform X2 [K01481; EC 3.5.3.15]
PADI3 (101001467): protein-arginine deiminase type-3 [K01481; EC 3.5.3.15]
PADI1 (101002158): protein-arginine deiminase type-1 [K01481; EC 3.5.3.15]
PADI6 (101002862): protein-arginine deiminase type-6 [K01481; EC 3.5.3.15]
HAL (101011008): histidine ammonia-lyase isoform X1 [K01745; EC 4.3.1.3]
PPP2R1A (101000613): serine/threonine-protein phosphatase 2A 65 kDa regulatory subunit A alpha isoform [K03456]
PPP2R1B (101003925): serine/threonine-protein phosphatase 2A 65 kDa regulatory subunit A beta isoform isoform X4 [K03456]
PPP2R2D (101011219): serine/threonine-protein phosphatase 2A 55 kDa regulatory subunit B delta isoform isoform X1 [K04354]
101017040: serine/threonine-protein phosphatase 2A 55 kDa regulatory subunit B alpha isoform [K04354]
PPP2R2C (101020551): protein phosphatase 2, regulatory subunit B, gamma isoform X1 [K04354]
PPP2R2B (101020796): serine/threonine-protein phosphatase 2A 55 kDa regulatory subunit B beta isoform isoform X6 [K04354]
116272968: serine/threonine-protein phosphatase 2A 55 kDa regulatory subunit B alpha isoform [K04354]
PPP2CB (101011206): serine/threonine-protein phosphatase 2A catalytic subunit beta isoform [K04382; EC 3.1.3.16]
PPP2CA (101021745): serine/threonine-protein phosphatase 2A catalytic subunit alpha isoform [K04382; EC 3.1.3.16]
CASP14 (101001993): caspase-14 [K04401; EC 3.4.22.-]
KDSR (101026535): 3-ketodihydrosphingosine reductase [K04708; EC 1.1.1.102]
TGM1 (101021500): protein-glutamine gamma-glutamyltransferase K isoform X2 [K05619; EC 2.3.2.13]
TGM3 (101023304): protein-glutamine gamma-glutamyltransferase E [K05620; EC 2.3.2.13]
TGM5 (101013334): protein-glutamine gamma-glutamyltransferase 5 [K05622; EC 2.3.2.13]
ABCA12 (101003320): ATP-binding cassette, subfamily A (ABC1), member 12 [K05646]
TJP1 (100999330): tight junction protein ZO-1 isoform X3 [K05701]
CLDN12 (100137459): claudin-12 [K06087]
CLDN25 (100997521): putative claudin-25 [K06087]
CLDN20 (101001622): claudin-20 [K06087]
CLDN10 (101005235): claudin-10 isoform X1 [K06087]
CLDN18 (101013882): claudin-18 isoform X1 [K06087]
CLDN34 (101013941): claudin-34 [K06087]
CLDN3 (101014245): claudin-3 [K06087]
CLDN9 (101014276): claudin-9 [K06087]
CLDN14 (101014356): claudin-14 [K06087]
CLDN4 (101014597): claudin-4 [K06087]
CLDN6 (101014992): claudin-6 [K06087]
CLDN2 (101015375): claudin-2 [K06087]
CLDN24 (101016784): putative claudin-24 [K06087]
CLDN5 (101019772): claudin-5 [K06087]
CLDN8 (101020651): claudin-8 [K06087]
CLDN15 (101020655): claudin-15 [K06087]
CLDN17 (101020994): claudin-17 [K06087]
CLDN7 (101021217): claudin-7 [K06087]
101021750: LOW QUALITY PROTEIN: claudin-7-like [K06087]
CLDN19 (101022503): claudin-19 isoform X2 [K06087]
CLDN11 (101023816): claudin-11 [K06087]
CLDN23 (101025178): claudin-23 [K06087]
CLDN1 (101026397): claudin-1 [K06087]
CLDN16 (101026754): claudin-16 [K06087]
108580413: claudin-22 [K06087]
116272592: claudin-20 [K06087]
OCLN (101012708): occludin isoform X1 [K06088]
COL4A4 (101000307): collagen alpha-4(IV) chain [K06237]
COL4A3 (101000665): collagen alpha-3(IV) chain isoform X1 [K06237]
COL4A1 (101011528): collagen alpha-1(IV) chain isoform X1 [K06237]
COL4A2 (101011877): collagen alpha-2(IV) chain [K06237]
COL4A6 (101024690): collagen alpha-6(IV) chain isoform X2 [K06237]
COL4A5 (101026688): collagen alpha-5(IV) chain isoform X1 [K06237]
LAMA3 (101009063): laminin subunit alpha-3 isoform X5 [K06240]
LAMA5 (101024356): laminin subunit alpha-5 [K06240]
LAMB3 (101005084): laminin subunit beta-3 isoform X1 [K06244]
LAMC2 (101007972): laminin subunit gamma-2 [K06246]
ITGA6 (100999739): integrin alpha-6 isoform X1 [K06485]
ITGB4 (101010563): integrin beta-4 isoform X1 [K06525]
DSG1 (101024547): desmoglein 1 [K07596]
DSG2 (101025609): desmoglein 2 [K07597]
DSG3 (101025266): desmoglein 3 [K07598]
DSG4 (101024901): desmoglein 4 [K07599]
DSC1 (101023960): desmocollin 1 [K07600]
COL17A1 (101011114): collagen type XVII alpha [K07603]
KRT13 (100997193): keratin, type I cytoskeletal 13 [K07604]
KRT33B (100997536): keratin, type I cuticular Ha3-II [K07604]
KRT36 (100997890): keratin, type I cuticular Ha6 [K07604]
100998247: keratin, type I cuticular Ha3-I [K07604]
KRT15 (100998586): keratin, type I cytoskeletal 15 [K07604]
KRT19 (100998928): keratin, type I cytoskeletal 19 [K07604]
KRT34 (100999289): keratin, type I cuticular Ha4 [K07604]
100999656: LOW QUALITY PROTEIN: keratin, type I cuticular Ha7 [K07604]
KRT10 (101000001): keratin, type I cytoskeletal 10 isoform X1 [K07604]
KRT32 (101000349): keratin, type I cuticular Ha2 [K07604]
KRT16 (101000697): keratin, type I cytoskeletal 16 isoform X2 [K07604]
KRT12 (101001045): keratin, type I cytoskeletal 12 [K07604]
KRT35 (101001389): keratin, type I cuticular Ha5 [K07604]
KRT23 (101001725): keratin, type I cytoskeletal 23 isoform X1 [K07604]
KRT40 (101002328): keratin, type I cytoskeletal 40 [K07604]
KRT39 (101002673): keratin, type I cytoskeletal 39 [K07604]
KRT20 (101003021): keratin, type I cytoskeletal 20 [K07604]
101008727: LOW QUALITY PROTEIN: keratin, type I cytoskeletal 18 [K07604]
KRT18 (101009343): keratin, type I cytoskeletal 18 [K07604]
101010008: keratin, type I cytoskeletal 18 [K07604]
101020775: keratin, type I cuticular Ha7-like [K07604]
101021109: LOW QUALITY PROTEIN: keratin, type I cuticular Ha8 [K07604]
KRT9 (101021473): keratin, type I cytoskeletal 9 [K07604]
KRT24 (101024054): keratin, type I cytoskeletal 24 [K07604]
KRT25 (101024763): keratin, type I cytoskeletal 25 [K07604]
KRT26 (101025115): keratin, type I cytoskeletal 26 [K07604]
KRT27 (101025458): keratin, type I cytoskeletal 27 [K07604]
KRT28 (101025821): keratin, type I cytoskeletal 28 [K07604]
KRT14 (101026522): keratin, type I cytoskeletal 14 [K07604]
KRT17 (101026880): keratin, type I cytoskeletal 17 [K07604]
103878840: LOW QUALITY PROTEIN: keratin, type I cuticular Ha1 [K07604]
KRT76 (101002507): keratin, type II cytoskeletal 2 oral [K07605]
ALOX12B (101014604): arachidonate 12-lipoxygenase, 12R-type [K08021; EC 1.13.11.-]
PRSS8 (100997345): prostasin [K08664; EC 3.4.21.-]
ST14 (101008090): suppressor of tumorigenicity 14 protein [K08670; EC 3.4.21.109]
PCSK6 (101014534): proprotein convertase subtilisin/kexin type 6 isoform X1 [K08672; EC 3.4.21.-]
EPHX2 (101025043): bifunctional epoxide hydrolase 2 isoform X1 [K08726; EC 3.3.2.10, 3.1.3.76]
SLC27A1 (101001163): solute carrier family 27 (fatty acid transporter), member 1/4 [K08745; EC 6.2.1.-]
SLC27A4 (101002894): solute carrier family 27 (fatty acid transporter), member 1/4 [K08745; EC 6.2.1.-]
JUP (101026167): junction plakoglobin [K10056]
ELOVL1 (101001930): elongation of very long chain fatty acids protein 1 [K10247; EC 2.3.1.199]
ELOVL4 (101000813): elongation of very long chain fatty acids protein 4 [K10249; EC 2.3.1.199]
DSP (101009732): desmoplakin [K10381]
DST (101016538): dystonin [K10382]
EVPL (101013419): envoplakin [K10383]
101021311: filaggrin [K10384]
FLG (103875983): filaggrin [K10384]
LORICRIN (101000773): loricrin [K10385]
PPL (101017252): periplakin [K10386]
PKP1 (101022968): plakophilin 1 [K10387]
PPP2R3C (101020710): serine/threonine-protein phosphatase 2A regulatory subunit B'' subunit gamma isoform X1 [K11583]
PPP2R3A (101021204): serine/threonine-protein phosphatase 2A regulatory subunit B'' subunit alpha isoform X1 [K11583]
PPP2R5B (100137475): serine/threonine-protein phosphatase 2A 56 kDa regulatory subunit beta isoform [K11584]
100997528: serine/threonine-protein phosphatase 2A 56 kDa regulatory subunit gamma isoform [K11584]
PPP2R5E (101006765): serine/threonine-protein phosphatase 2A 56 kDa regulatory subunit epsilon isoform isoform X1 [K11584]
PPP2R5A (101007684): serine/threonine-protein phosphatase 2A 56 kDa regulatory subunit alpha isoform isoform X1 [K11584]
PPP2R5C (101010611): serine/threonine-protein phosphatase 2A 56 kDa regulatory subunit gamma isoform isoform X1 [K11584]
PPP2R5D (101011174): serine/threonine-protein phosphatase 2A 56 kDa regulatory subunit delta isoform [K11584]
PKP2 (101019446): plakophilin 2 [K12642]
ABHD5 (100999271): 1-acylglycerol-3-phosphate O-acyltransferase ABHD5 isoform X1 [K13699; EC 2.3.1.51]
COL7A1 (101009944): collagen type VII alpha [K16628]
PNPLA1 (101025463): patatin-like phospholipase domain-containing protein 1 isoform X1 [K16813; EC 2.3.1.296]
GBA2 (101019122): non-lysosomal glucosylceramidase isoform X1 [K17108; EC 3.2.1.45]
S100A10 (101013268): protein S100-A10 isoform X2 [K17274]
CYP4F22 (101005596): cytochrome P450 4F22 [K17731; EC 1.14.14.177]
TCHH (101019557): trichohyalin [K18626]
ALOXE3 (101015325): LOW QUALITY PROTEIN: hydroperoxide isomerase ALOXE3 [K18684; EC 4.2.1.152, 5.4.4.7]
108581530: protein S100-A7 isoform X1 [K21126]
S100A8 (110740929): LOW QUALITY PROTEIN: protein S100-A8 [K21127]
S100A9 (101001815): protein S100-A9 [K21128]
EPHX3 (101003613): epoxide hydrolase 3 [K22368; EC 3.3.2.10]
CDSN (101004647): corneodesmosin [K23457]
S100A1 (101010779): protein S100-A1 [K23758]
S100A2 (101008203): protein S100-A2 [K23759]
S100A3 (103875471): protein S100-A3 [K23760]
S100A4 (101006698): protein S100-A4 [K23761]
S100A5 (101006358): protein S100-A5 [K23762]
S100A6 (101005312): protein S100-A6 [K23764]
S100A13 (101011135): protein S100-A13 isoform X2 [K23765]
S100A11 (101014104): protein S100-A11 [K23765]
S100A12 (101002169): LOW QUALITY PROTEIN: protein S100-A12 [K23766]
S100A14 (101009579): protein S100-A14 [K23767]
S100A16 (101009018): protein S100-A16 [K23768]
TCHHL1 (101019213): trichohyalin-like protein 1 [K23769]
ASPRV1 (101018626): retroviral-like aspartic protease 1 [K24552; EC 3.4.23.-]
CERS3 (101007923): ceramide synthase 3 [K24622; EC 2.3.1.297, 2.3.1.298]
IVL (101026371): involucrin [K28330]
SPRR3 (100997395): small proline-rich protein 3 [K28331]
101015991: late cornified envelope protein 3D [K28332]
KAZN (101005536): kazrin [K28344]
PKP3 (101001358): plakophilin 3 [K28841]

This pathway is Cornified envelope formation - Papio anubis (olive baboon).
KEGG pathway panu04382
Class: Organismal Systems > Development and regeneration
